CTP biosynthesis via salvage pathway in Weissella halotolerans DSM 20190

Class: Pyrimidine metabolism. Proteins placed by automatic annotation (unreviewed entries).

Sub-pathway: CTP from cytidine
Step 1 of 3: uridine/cytidine kinase (EC 2.7.1.48). Genes: udk (IV68_GL000412, A0A0R2G610)
  uridine + ATP = UMP + ADP + H(+) [RHEA:16825]
  cytidine + ATP = CMP + ADP + H(+) [RHEA:24674]
